L-histidine degradation into L-glutamate in Pandoraea eparura

Class: Amino-acid degradation. Proteins placed by automatic annotation (unreviewed entries).

Sub-pathway: N-formimidoyl-L-glutamate from L-histidine
Step 1 of 3: histidine ammonia-lyase (EC 4.3.1.3). Genes: hutH (PEP31012_03892, A0A5E4XGJ9)
  L-histidine = trans-urocanate + NH4(+) [RHEA:21232]
Step 2 of 3: urocanate hydratase (EC 4.2.1.49). Genes: hutU (PEP31012_03893, A0A5E4XG21)
  4-imidazolone-5-propanoate = trans-urocanate + H2O [RHEA:13101]
Step 3 of 3: imidazolonepropionase (EC 3.5.2.7). Genes: hutI (PEP31012_03890, A0A5E4XFX5)
  4-imidazolone-5-propanoate + H2O = N-formimidoyl-L-glutamate [RHEA:23660]

Sub-pathway: L-glutamate from N-formimidoyl-L-glutamate (hydrolase route)
Step 1 of 1: formimidoylglutamase (EC 3.5.3.8). Genes: hutG_1 (PEP31012_03889, A0A5E4XG39), hutG (PEP31012_04097, A0A5E4XSG4)
  N-formimidoyl-L-glutamate + H2O = formamide + L-glutamate [RHEA:22492]
